Lelliottia_amnigena_S16_bc16_testmultiplegenomes (TheMEMOLab/SalmonMicrobialGenomeAtlas_SMGA): Pentose phosphate pathway
Organism: Lelliottia amnigena
20 reactions and 25 genes.
The model file names no subsystems; reactions are grouped by the subsystem or pathway that their identifiers have in BiGG, VMH, KEGG or MetaCyc, so a group may be only a fragment of its pathway.

1. ATP D ribose 5 phosphotransferase, EC 2.7.1.15
   ATP + D-Ribose => H+ + ADP + Alpha-D-Ribose 5-phosphate  (cytosol)
   Genes: Lelliottia_amnigena_S16_bc16__testmultiplegenomes.RAST.CDS.2438

2. ATP D ribose 5 phosphate diphosphotransferase, EC 2.7.6.1
   ATP + Alpha-D-Ribose 5-phosphate <=> H+ + AMP + 5-Phospho-alpha-D-ribose 1-diphosphate  (cytosol)
   Genes: Lelliottia_amnigena_S16_bc16__testmultiplegenomes.RAST.CDS.4546

3. D ribose 5 phosphate aldose ketose isomerase, EC 5.3.1.6
   Alpha-D-Ribose 5-phosphate <=> D-Ribulose 5-phosphate  (cytosol)
   Genes: Lelliottia_amnigena_S16_bc16__testmultiplegenomes.RAST.CDS.3312

4. D Ribulose 5 phosphate 3 epimerase, EC 5.1.3.1
   D-Ribulose 5-phosphate <=> D-Xylulose 5-phosphate  (cytosol)
   Genes: Lelliottia_amnigena_S16_bc16__testmultiplegenomes.RAST.CDS.2800

5. Sedoheptulose 7 phosphate D glyceraldehyde 3 phosphate glycolaldehyde transferase, EC 2.2.1.1
   Glyceraldehyde 3-phosphate + Sedoheptulose 7-phosphate <=> Alpha-D-Ribose 5-phosphate + D-Xylulose 5-phosphate  (cytosol)
   Genes: (Lelliottia_amnigena_S16_bc16__testmultiplegenomes.RAST.CDS.3304 or Lelliottia_amnigena_S16_bc16__testmultiplegenomes.RAST.CDS.3791) or Lelliottia_amnigena_S16_bc16__testmultiplegenomes.RAST.CDS.3911 or (Lelliottia_amnigena_S16_bc16__testmultiplegenomes.RAST.CDS.3910 or Lelliottia_amnigena_S16_bc16__testmultiplegenomes.RAST.CDS.3909)

6. D Ribose 1 5 phosphomutase, EC 5.4.2.2, 5.4.2.7
   Alpha-D-Ribose 5-phosphate => Alpha-D-Ribose 1-phosphate  (cytosol)
   Genes: Lelliottia_amnigena_S16_bc16__testmultiplegenomes.RAST.CDS.1777 or Lelliottia_amnigena_S16_bc16__testmultiplegenomes.RAST.CDS.1776

7. ATP 2 dehydro 3 deoxy D gluconate 6 phosphotransferase, EC 2.7.1.178, 2.7.1.45
   ATP + 2-Dehydro-3-deoxy-D-gluconate => H+ + ADP + 2-Dehydro-3-deoxy-D-gluconate 6-phosphate  (cytosol)
   Genes: Lelliottia_amnigena_S16_bc16__testmultiplegenomes.RAST.CDS.2662

8. 2 dehydro 3 deoxy D gluconate 6 phosphate D glyceraldehyde 3 phosphate lyase, EC 4.1.2.-, 4.1.2.14
   2-Dehydro-3-deoxy-D-gluconate 6-phosphate => Pyruvate + Glyceraldehyde 3-phosphate  (cytosol)
   Genes: Lelliottia_amnigena_S16_bc16__testmultiplegenomes.RAST.CDS.4459

9. 2 deoxy D ribose 5 phosphate acetaldehyde lyase D glyceraldehyde 3 phosphate forming, EC 4.1.2.4
   2-Deoxy-D-ribose 5-phosphate <=> Acetaldehyde + Glyceraldehyde 3-phosphate  (cytosol)
   Genes: Lelliottia_amnigena_S16_bc16__testmultiplegenomes.RAST.CDS.1779

10. sedoheptulose 7 phosphate D glyceraldehyde 3 phosphate glyceronetransferase, EC 2.2.1.2
   Glyceraldehyde 3-phosphate + Sedoheptulose 7-phosphate <=> D-Fructose 6-phosphate + D-Erythrose 4-phosphate  (cytosol)
   Genes: Lelliottia_amnigena_S16_bc16__testmultiplegenomes.RAST.CDS.3792 or Lelliottia_amnigena_S16_bc16__testmultiplegenomes.RAST.CDS.3793 or Lelliottia_amnigena_S16_bc16__testmultiplegenomes.RAST.CDS.1749

11. ATP D Gluconate 6 phosphotransferase, EC 2.7.1.12
   ATP + D-Gluconate => H+ + ADP + 6-Phospho-D-gluconate  (cytosol)
   Genes: Lelliottia_amnigena_S16_bc16__testmultiplegenomes.RAST.CDS.2744

12. 6 phospho D gluconate NADP plus 2 oxidoreductase decarboxylating, EC 1.1.1.351, 1.1.1.44
   NADP+ + 6-Phospho-D-gluconate => CO2 + NADPH + D-Ribulose 5-phosphate  (cytosol)
   Genes: Lelliottia_amnigena_S16_bc16__testmultiplegenomes.RAST.CDS.4172 or Lelliottia_amnigena_S16_bc16__testmultiplegenomes.RAST.CDS.4172

13. 6 phospho D gluconate NADP plus 2 oxidoreductase, EC 1.1.1.43
   NADP+ + 6-Phospho-D-gluconate <=> NADPH + 6-Phospho-2-dehydro-D-gluconate  (cytosol)
   Genes: Lelliottia_amnigena_S16_bc16__testmultiplegenomes.RAST.CDS.2200 or Lelliottia_amnigena_S16_bc16__testmultiplegenomes.RAST.CDS.2199

14. 6 Phospho D gluconate hydro lyase2 dehydro 3 deoxy 6 phospho D gluconate forming, EC 4.2.1.12
   6-Phospho-D-gluconate => H2O + 2-Dehydro-3-deoxy-D-gluconate 6-phosphate  (cytosol)
   Genes: Lelliottia_amnigena_S16_bc16__testmultiplegenomes.RAST.CDS.4458

15. 6 Phospho D gluconate hydro lyase2 dehydro 3 deoxy 6 phospho D gluconate forming, EC 4.2.1.12
   6-Phospho-D-gluconate => H2O + 2-Dehydro-3-deoxy-D-galactonate 6-phosphate  (cytosol)
   Genes: Lelliottia_amnigena_S16_bc16__testmultiplegenomes.RAST.CDS.4458

16. 6 Phospho D glucono 1 5 lactone lactonohydrolase, EC 3.1.1.31
   H2O + 6-phospho-D-glucono-1,5-lactone => H+ + 6-Phospho-D-gluconate  (cytosol)
   Genes: Lelliottia_amnigena_S16_bc16__testmultiplegenomes.RAST.CDS.1052

17. 2 deoxy D ribose 1 phosphate 1 5 phosphomutase, EC 5.4.2.7
   2-Deoxy-D-ribose 1-phosphate <=> 2-Deoxy-D-ribose 5-phosphate  (cytosol)
   Genes: Lelliottia_amnigena_S16_bc16__testmultiplegenomes.RAST.CDS.1776 or Lelliottia_amnigena_S16_bc16__testmultiplegenomes.RAST.CDS.1777

18. R02750, EC 2.7.1.15
   H+ + ADP + 2-Deoxy-D-ribose 5-phosphate <=> ATP + Deoxyribose  (cytosol)
   Genes: Lelliottia_amnigena_S16_bc16__testmultiplegenomes.RAST.CDS.2438

19. ATP ribose 1 5 bisphosphate phosphotransferase, EC 2.7.4.23
   ATP + D-Ribose 1,5-bisphosphate => H+ + ADP + 5-Phospho-alpha-D-ribose 1-diphosphate  (cytosol)
   Genes: Lelliottia_amnigena_S16_bc16__testmultiplegenomes.RAST.CDS.2057

20. ATP R glycerate 2 phosphotransferase, EC 2.7.1.-, 2.7.1.165, 2.7.1.31
   ATP + glyc_R => H+ + ADP + D-Glycerate 2-phosphate  (cytosol)
   Genes: Lelliottia_amnigena_S16_bc16__testmultiplegenomes.RAST.CDS.3064

Genes: Lelliottia_amnigena_S16_bc16__testmultiplegenomes.RAST.CDS.4546, Lelliottia_amnigena_S16_bc16__testmultiplegenomes.RAST.CDS.2438, Lelliottia_amnigena_S16_bc16__testmultiplegenomes.RAST.CDS.3312, Lelliottia_amnigena_S16_bc16__testmultiplegenomes.RAST.CDS.1777, Lelliottia_amnigena_S16_bc16__testmultiplegenomes.RAST.CDS.1776, Lelliottia_amnigena_S16_bc16__testmultiplegenomes.RAST.CDS.1779, Lelliottia_amnigena_S16_bc16__testmultiplegenomes.RAST.CDS.4172, Lelliottia_amnigena_S16_bc16__testmultiplegenomes.RAST.CDS.2800, Lelliottia_amnigena_S16_bc16__testmultiplegenomes.RAST.CDS.2662, Lelliottia_amnigena_S16_bc16__testmultiplegenomes.RAST.CDS.3304, Lelliottia_amnigena_S16_bc16__testmultiplegenomes.RAST.CDS.3791, Lelliottia_amnigena_S16_bc16__testmultiplegenomes.RAST.CDS.3911, Lelliottia_amnigena_S16_bc16__testmultiplegenomes.RAST.CDS.3910, Lelliottia_amnigena_S16_bc16__testmultiplegenomes.RAST.CDS.3909, Lelliottia_amnigena_S16_bc16__testmultiplegenomes.RAST.CDS.2744, Lelliottia_amnigena_S16_bc16__testmultiplegenomes.RAST.CDS.3792, Lelliottia_amnigena_S16_bc16__testmultiplegenomes.RAST.CDS.3793, Lelliottia_amnigena_S16_bc16__testmultiplegenomes.RAST.CDS.1749, Lelliottia_amnigena_S16_bc16__testmultiplegenomes.RAST.CDS.2200, Lelliottia_amnigena_S16_bc16__testmultiplegenomes.RAST.CDS.2199, Lelliottia_amnigena_S16_bc16__testmultiplegenomes.RAST.CDS.1052, Lelliottia_amnigena_S16_bc16__testmultiplegenomes.RAST.CDS.4458, Lelliottia_amnigena_S16_bc16__testmultiplegenomes.RAST.CDS.4459, Lelliottia_amnigena_S16_bc16__testmultiplegenomes.RAST.CDS.2057, Lelliottia_amnigena_S16_bc16__testmultiplegenomes.RAST.CDS.3064